Pathway: Selenocompound metabolism - Corynebacterium poyangense
KEGG pathway cpoy00450
Organism: Corynebacterium poyangense (Prokaryotes > Bacteria > Actinomycetota > Corynebacterium)
The steps and any description are KEGG's general ones. This genome's genes are matched to them by orthology.
Class: Metabolism > Metabolism of other amino acids

Reactions
  L-Selenocysteine => L-Alanine + Hydrogen selenide. L-Selenocysteine + Reduced acceptor <=> Hydrogen selenide + L-Alanine + Acceptor (R03599, EC 4.4.1.16). Catalysed by cysteine desulfurase / selenocysteine lyase: sufS (GP475_06115).
  Hydrogen selenide => Selenophosphoric acid. ATP + Hydrogen selenide + H2O <=> AMP + Selenophosphoric acid + Orthophosphate (R03595, EC 2.7.9.3). Catalysed by selenide, water dikinase: selD (GP475_04435).
  L-Seryl-tRNA(Sec) + Selenophosphoric acid => L-Selenocysteinyl-tRNA(Sec). L-Seryl-tRNA(Sec) + Selenophosphoric acid <=> L-Selenocysteinyl-tRNA(Sec) + Orthophosphate (R08219, EC 2.9.1.1). Catalysed by L-seryl-tRNA(Ser) seleniumtransferase: GP475_04445.
  L-Selenocysteine => L-Selenocystathionine. O-Phosphorylhomoserine + L-Selenocysteine <=> L-Selenocystathionine + Orthophosphate (R04944, EC 2.5.1.48). Catalysed by cystathionine gamma-synthase: GP475_09525.
  L-Selenocystathionine => Selenohomocysteine. L-Selenocystathionine + H2O <=> Selenohomocysteine + Ammonia + Pyruvate (R04941, EC 4.4.1.13). Catalysed by cysteine-S-conjugate beta-lyase: GP475_08405.
  Selenohomocysteine => L-Selenomethionine. Selenohomocysteine + 5-Methyltetrahydropteroyltri-L-glutamate <=> L-Selenomethionine + Tetrahydropteroyltri-L-glutamate (R09365, EC 2.1.1.14). Catalysed by 5-methyltetrahydropteroyltriglutamate--homocysteine methyltransferase: GP475_07730, metE (GP475_06090).
  L-Selenomethionine => Selenomethionyl-tRNA(Met). ATP + L-Selenomethionine + tRNA(Met) <=> AMP + Diphosphate + Selenomethionyl-tRNA(Met) (R04773, EC 6.1.1.10). Catalysed by methionyl-tRNA synthetase: GP475_03970.
  L-Selenocysteine => L-Selenocystathionine. O-Succinyl-L-homoserine + L-Selenocysteine <=> L-Selenocystathionine + Succinate (R04946, EC 2.5.1.48). Catalysed by cystathionine gamma-synthase: GP475_09525.
  Selenite => Hydrogen selenide. Hydrogen selenide + 3 NADP+ + 3 H2O <=> Selenite + 3 NADPH + 5 H+ (R03596, EC 1.8.1.9). Catalysed by thioredoxin reductase (NADPH): trxB (GP475_12280).
  Methylselenic acid => Methaneselenol. 2 NADPH + 2 H+ + Methylselenic acid <=> 2 NADP+ + 2 H2O + Methaneselenol (R09372, EC 1.8.1.9). Catalysed by thioredoxin reductase (NADPH): trxB.
